# Amino sugar and nucleotide sugar metabolism - Candidatus Methylopumilus planktonicus
KEGG pathway mbat00520
Organism: Candidatus Methylopumilus planktonicus (Prokaryotes > Bacteria > Betaproteobacteria > Methylopumilus)
Projected from a reference pathway through KEGG orthologs, so not all of it need apply to this organism.
Class: Metabolism > Glycan biosynthesis and metabolism

[UDP-MurNAc biosynthesis, Fru-6P => UDP-MurNAc (module M00995, complete in this genome)]
Step 1: D-Fructose 6-phosphate => D-Glucosamine 6-phosphate. L-Glutamine + D-Fructose 6-phosphate <=> L-Glutamate + D-Glucosamine 6-phosphate (R00768, EC 2.6.1.16). Catalysed by glutamine---fructose-6-phosphate transaminase (isomerizing): glmS (BN1208_1389).
Step 2: D-Glucosamine 6-phosphate <=> alpha-D-Glucosamine 1-phosphate. alpha-D-Glucosamine 1-phosphate <=> D-Glucosamine 6-phosphate (R02060, EC 5.4.2.10). Catalysed by phosphoglucosamine mutase: glmM (BN1208_1029).
Step 3: alpha-D-Glucosamine 1-phosphate => N-Acetyl-alpha-D-glucosamine 1-phosphate. Acetyl-CoA + alpha-D-Glucosamine 1-phosphate <=> CoA + N-Acetyl-alpha-D-glucosamine 1-phosphate (R05332, EC 2.3.1.157). Catalysed by bifunctional UDP-N-acetylglucosamine pyrophosphorylase / glucosamine-1-phosphate N-acetyltransferase: glmU (BN1208_1390).
Step 4: N-Acetyl-alpha-D-glucosamine 1-phosphate => UDP-N-acetyl-alpha-D-glucosamine. UTP + N-Acetyl-alpha-D-glucosamine 1-phosphate <=> Diphosphate + UDP-N-acetyl-alpha-D-glucosamine (R00416, EC 2.7.7.23). Catalysed by bifunctional UDP-N-acetylglucosamine pyrophosphorylase / glucosamine-1-phosphate N-acetyltransferase: glmU.
Step 5: UDP-N-acetyl-alpha-D-glucosamine => UDP-N-acetyl-3-(1-carboxyvinyl)-D-glucosamine. Phosphoenolpyruvate + UDP-N-acetyl-alpha-D-glucosamine <=> UDP-N-acetyl-3-(1-carboxyvinyl)-D-glucosamine + Orthophosphate (R00660, EC 2.5.1.7). Catalysed by UDP-N-acetylglucosamine 1-carboxyvinyltransferase: murA (BN1208_0178).
Step 6: UDP-N-acetyl-3-(1-carboxyvinyl)-D-glucosamine => UDP-N-acetylmuramate. UDP-N-acetylmuramate + NAD+ <=> UDP-N-acetyl-3-(1-carboxyvinyl)-D-glucosamine + NADH + H+ (R03191, EC 1.3.1.98). Catalysed by UDP-N-acetylmuramate dehydrogenase: murB (BN1208_1170). Alternatively: UDP-N-acetylmuramate + NADP+ <=> UDP-N-acetyl-3-(1-carboxyvinyl)-D-glucosamine + NADPH + H+ (R03192, EC 1.3.1.98). Catalysed by UDP-N-acetylmuramate dehydrogenase: murB.

[UDP-MurNAc biosynthesis, anhMurNAc => UDP-MurNAc (module M00996, complete in this genome)]
Step 1: 1,6-Anhydro-N-acetyl-beta-muramate => N-Acetylmuramic acid 6-phosphate. ATP + 1,6-Anhydro-N-acetyl-beta-muramate + H2O <=> ADP + N-Acetylmuramic acid 6-phosphate (R12755, EC 2.7.1.170). Catalysed by anhydro-N-acetylmuramic acid kinase: anmK (BN1208_0060).
Step 2: N-Acetylmuramic acid 6-phosphate => N-Acetylmuramate. N-Acetylmuramic acid 6-phosphate + H2O <=> N-Acetylmuramate + Orthophosphate (R11785, EC 3.1.3.105). Catalysed by N-acetyl-D-muramate 6-phosphate phosphatase: BN1208_0874.
Step 3: N-Acetylmuramate => N-Acetylmuramic acid alpha-1-phosphate. N-Acetylmuramate + ATP <=> N-Acetylmuramic acid alpha-1-phosphate + ADP (R11024, EC 2.7.1.221). Catalysed by N-acetylmuramate 1-kinase: BN1208_0357.
Step 4: N-Acetylmuramic acid alpha-1-phosphate => UDP-N-acetylmuramate. N-Acetylmuramic acid alpha-1-phosphate + UTP <=> UDP-N-acetylmuramate + Diphosphate (R11025, EC 2.7.7.99). Catalysed by N-acetyl-alpha-D-muramate 1-phosphate uridylyltransferase: BN1208_0358.

[GDP-Man biosynthesis, Fru-6P => GDP-Man (module M01000, complete in this genome)]
Step 1: D-Fructose 6-phosphate <=> D-Mannose 6-phosphate. D-Mannose 6-phosphate <=> D-Fructose 6-phosphate (R00772, EC 5.3.1.8). Catalysed by mannose-1-phosphate guanylyltransferase / mannose-6-phosphate isomerase: BN1208_0913.
Step 2: D-Mannose 6-phosphate <=> D-Mannose 1-phosphate (R01818, EC 5.4.2.8). Catalysed by phosphomannomutase / phosphoglucomutase: pgm (BN1208_0622).
Step 3: D-Mannose 1-phosphate <=> GDP-mannose. GTP + D-Mannose 1-phosphate <=> Diphosphate + GDP-mannose (R00885, EC 2.7.7.13). Catalysed by mannose-1-phosphate guanylyltransferase / mannose-6-phosphate isomerase: BN1208_0913.

[UDP-GlcA/GalA biosynthesis, UDP-Glc => UDP-GlcA => UDP-GalA (module M00999, complete in this genome)]
Step 1: UDP-glucose => UDP-glucuronate. UDP-glucose + H2O + 2 NAD+ <=> UDP-glucuronate + 2 NADH + 2 H+ (R00286, EC 1.1.1.22). Catalysed by UDPglucose 6-dehydrogenase: udg (BN1208_1386).
Step 2: UDP-glucuronate <=> UDP-D-galacturonate (R01385, EC 5.1.3.6). Catalysed by UDP-glucuronate 4-epimerase: capI (BN1208_1387).

[UDP-Glc biosynthesis, Glc => UDP-Glc (module M00549, partly present)]
Step 1: alpha-D-Glucose => alpha-D-Glucose 6-phosphate. Reaction R01786 or R02189. No gene is listed for this step.
Step 2: alpha-D-Glucose 6-phosphate <=> D-Glucose 1-phosphate. D-Glucose 1-phosphate <=> alpha-D-Glucose 6-phosphate (R00959, EC 5.4.2.2). Catalysed by phosphomannomutase / phosphoglucomutase: pgm.
Step 3: D-Glucose 1-phosphate <=> UDP-glucose. UTP + D-Glucose 1-phosphate <=> Diphosphate + UDP-glucose (R00289, EC 2.7.7.9). Catalysed by UTP--glucose-1-phosphate uridylyltransferase: gtaB (BN1208_0738).

[Further reactions]
- UDP-glucose <=> UDP-alpha-D-galactose (R00291, EC 5.1.3.2). Catalysed by UDP-glucose 4-epimerase: BN1208_0906.
- N-Acetyl-D-glucosamine => N-Acetyl-alpha-D-glucosamine 1-phosphate. N-Acetyl-D-glucosamine + ATP <=> N-Acetyl-alpha-D-glucosamine 1-phosphate + ADP (R08968, EC 2.7.1.162, 2.7.1.-). Catalysed by N-acetylmuramate 1-kinase: BN1208_0357.
- Chitobiose => N-Acetyl-D-glucosamine. Chitobiose + H2O <=> 2 N-Acetyl-D-glucosamine (R00022, EC 3.2.1.52). Catalysed by beta-N-acetylhexosaminidase: nagZ (BN1208_0439).
- alpha-D-Glucose 6-phosphate <=> beta-D-Fructose 6-phosphate (R02740, EC 5.3.1.9). Catalysed by glucose-6-phosphate isomerase: pgi (BN1208_0816).
- alpha-D-Glucose 6-phosphate <=> D-Fructose 6-phosphate (R13199, EC 5.3.1.9). Catalysed by glucose-6-phosphate isomerase: pgi.
- D-Mannose => D-Mannose 6-phosphate. Protein N(pi)-phospho-L-histidine + D-Mannose <=> Protein histidine + D-Mannose 6-phosphate (R02630, EC 2.7.1.191). Catalysed by mannose PTS system EIIA component: BN1208_0123.
- GDP-mannose <=> GDP-L-galactose (R00889, EC 5.1.3.18). Catalysed by GDP-D-mannose 3', 5'-epimerase: BN1208_0912.
- GDP-mannose <=> GDP-L-gulose (R07672, EC 5.1.3.18). Catalysed by GDP-D-mannose 3', 5'-epimerase: BN1208_0912.
- D-Fructose => D-Fructose 6-phosphate. ATP + D-Fructose <=> ADP + D-Fructose 6-phosphate (R00760, EC 2.7.1.4). Catalysed by fructokinase: BN1208_0082.

[Modules complete in this genome]
- UDP-GlcNAc biosynthesis, prokaryotes, Fru-6P => UDP-GlcNAc (M00909)
- UDP-MurNAc biosynthesis, Fru-6P => UDP-MurNAc (M00995)
- UDP-GlcA/GalA biosynthesis, UDP-Glc => UDP-GlcA => UDP-GalA (M00999)
- UDP-MurNAc biosynthesis, anhMurNAc => UDP-MurNAc (M00996)
- GDP-Man biosynthesis, Fru-6P => GDP-Man (M01000)
